Fructose and mannose metabolism - Tritonibacter scottomollicae
KEGG pathway tsco00051
Organism: Tritonibacter scottomollicae (Prokaryotes > Bacteria > Alphaproteobacteria > Tritonibacter)
Projected from a reference pathway through KEGG orthologs, so not all of it need apply to this organism.
Class: Metabolism > Carbohydrate metabolism

GDP-Man biosynthesis, Fru-6P => GDP-Man (module M01000, complete in this genome)
(1) D-Fructose 6-phosphate <=> D-Mannose 6-phosphate. D-Mannose 6-phosphate <=> D-Fructose 6-phosphate (R00772, EC 5.3.1.8). Catalysed by mannose-1-phosphate guanylyltransferase / mannose-6-phosphate isomerase: R1T40_04350, R1T40_20850.
(2) D-Mannose 6-phosphate <=> D-Mannose 1-phosphate (R01818, EC 5.4.2.8). Catalysed by phosphomannomutase / phosphoglucomutase: R1T40_09190.
(3) D-Mannose 1-phosphate => GDP-mannose. GTP + D-Mannose 1-phosphate <=> Diphosphate + GDP-mannose (R00885, EC 2.7.7.13). Catalysed by mannose-1-phosphate guanylyltransferase / mannose-6-phosphate isomerase: R1T40_04350, R1T40_20850.

Further reactions
- D-Fructose => D-Fructose 6-phosphate. ATP + D-Fructose <=> ADP + D-Fructose 6-phosphate (R00760, EC 2.7.1.4). Catalysed by fructokinase: R1T40_11625.
- D-Fructose 1,6-bisphosphate => D-Fructose 6-phosphate. D-Fructose 1,6-bisphosphate + H2O <=> D-Fructose 6-phosphate + Orthophosphate (R00762, EC 3.1.3.11). Catalysed by fructose-1,6-bisphosphatase I: R1T40_03175; fructose-1,6-bisphosphatase II / sedoheptulose-1,7-bisphosphatase: glpX (R1T40_10405).
- D-Fructose 1,6-bisphosphate <=> D-Glyceraldehyde 3-phosphate. D-Fructose 1,6-bisphosphate <=> Glycerone phosphate + D-Glyceraldehyde 3-phosphate (R01068, EC 4.1.2.13). Catalysed by fructose-bisphosphate aldolase, class I: R1T40_08955.
- D-Glyceraldehyde 3-phosphate <=> Glycerone phosphate (R01015, EC 5.3.1.1). Catalysed by triosephosphate isomerase (TIM): tpiA (R1T40_02975).
- D-Fructose 1-phosphate <=> Glycerone phosphate + D-Glyceraldehyde (R02568, EC 4.1.2.13). Catalysed by fructose-bisphosphate aldolase, class I: R1T40_08955.
- D-Mannose => D-Mannose 6-phosphate. Protein N(pi)-phospho-L-histidine + D-Mannose <=> Protein histidine + D-Mannose 6-phosphate (R02630, EC 2.7.1.191). Catalysed by mannose PTS system EIIA component: R1T40_19145.
- 2-(alpha-D-Mannosyl)-3-phosphoglycerate => 2-O-(alpha-D-Mannosyl)-D-glycerate. 2-(alpha-D-Mannosyl)-3-phosphoglycerate + H2O <=> 2-O-(alpha-D-Mannosyl)-D-glycerate + Orthophosphate (R05790, EC 3.1.3.70). Catalysed by mannosyl-3-phosphoglycerate phosphatase: R1T40_20180.
- 2,4-Diketo-3-deoxy-L-fuconate => (S)-Lactate. 2,4-Diketo-3-deoxy-L-fuconate + H2O <=> (S)-Lactate + Pyruvate (R10691, EC 3.7.1.26). Catalysed by 2,4-didehydro-3-deoxy-L-rhamnonate hydrolase: R1T40_01205.
- D-Sorbitol <=> D-Fructose. D-Sorbitol + NAD+ <=> D-Fructose + NADH + H+ (R00875, EC 1.1.1.-). Catalysed by galactitol 2-dehydrogenase / sorbitol dehydrogenase: R1T40_20225.
- alpha-D-Glucose <=> D-Fructose (R00878, EC 5.3.1.5). Catalysed by xylose isomerase: xylA (R1T40_15645).
- D-Allose 6-phosphate <=> D-Allulose 6-phosphate (R09030, EC 5.3.1.6). Catalysed by ribose 5-phosphate isomerase B: rpiB (R1T40_11030).
- L-Fucose => L-Fucono-1,5-lactone. L-Fucose + NAD+ <=> L-Fucono-1,5-lactone + NADH + H+ (R08926, EC 1.1.1.122). Catalysed by D-threo-aldose 1-dehydrogenase: R1T40_01165.
- L-Fucono-1,5-lactone => L-Fuconate. L-Fucono-1,5-lactone + H2O <=> L-Fuconate (R10689, EC 3.1.1.120). Catalysed by L-fucono-1,5-lactonase: R1T40_01155.
- 2-Dehydro-3-deoxy-L-fuconate => 2,4-Diketo-3-deoxy-L-fuconate. 2-Dehydro-3-deoxy-L-fuconate + NAD+ <=> 2,4-Diketo-3-deoxy-L-fuconate + NADH + H+ (R10690, EC 1.1.1.434). Catalysed by 2-dehydro-3-deoxy-L-fuconate 4-dehydrogenase: R1T40_01200.
- Mannitol <=> D-Fructose. Mannitol + NAD+ <=> D-Fructose + NADH + H+ (R00868, EC 1.1.1.67). Catalysed by mannitol 2-dehydrogenase: R1T40_20220.

Modules complete in this genome
- GDP-Man biosynthesis, Fru-6P => GDP-Man (M01000)
